L-lysine biosynthesis via DAP pathway in Moorena bouillonii PNG

Class: Amino-acid biosynthesis. Proteins placed by automatic annotation (unreviewed entries).

Sub-pathway: (S)-tetrahydrodipicolinate from L-aspartate
Step 1 of 4: aspartate kinase (EC 2.7.2.4). Genes: BJP37_10775 (A0A1U7N0H5), BJP37_31110 (A0A1U7NA40)
  L-aspartate + ATP = 4-phospho-L-aspartate + ADP [RHEA:23776]
Step 2 of 4: aspartate-semialdehyde dehydrogenase (EC 1.2.1.11). Genes: asd (BJP37_21265, A0A1U7N5F0)
  L-aspartate 4-semialdehyde + phosphate + NADP(+) = 4-phospho-L-aspartate + NADPH + H(+) [RHEA:24284]
Step 3 of 4: 4-hydroxy-tetrahydrodipicolinate synthase (EC 4.3.3.7). Genes: dapA (BJP37_21260, A0A1U7N5G2)
  L-aspartate 4-semialdehyde + pyruvate = (2S,4S)-4-hydroxy-2,3,4,5-tetrahydrodipicolinate + H2O + H(+) [RHEA:34171]
Step 4 of 4: 4-hydroxy-tetrahydrodipicolinate reductase (EC 1.17.1.8). Genes: dapB (BJP37_21040, A0A1U7N599)
  (S)-2,3,4,5-tetrahydrodipicolinate + NAD(+) + H2O = (2S,4S)-4-hydroxy-2,3,4,5-tetrahydrodipicolinate + NADH + H(+) [RHEA:35323]
  (S)-2,3,4,5-tetrahydrodipicolinate + NADP(+) + H2O = (2S,4S)-4-hydroxy-2,3,4,5-tetrahydrodipicolinate + NADPH + H(+) [RHEA:35331]

Sub-pathway: LL-2,6-diaminopimelate from (S)-tetrahydrodipicolinate (aminotransferase route)
Step 1 of 1: LL-diaminopimelate aminotransferase (EC 2.6.1.83). Genes: BJP37_28630 (A0A1U7N8Y2), BJP37_30640 (A0A1U7N9W1), dapL (BJP37_32240, A0A1U7NAN4)
  (2S,6S)-2,6-diaminopimelate + 2-oxoglutarate = (S)-2,3,4,5-tetrahydrodipicolinate + L-glutamate + H2O + H(+) [RHEA:23988]

Sub-pathway: DL-2,6-diaminopimelate from LL-2,6-diaminopimelate
Step 1 of 1: diaminopimelate epimerase (EC 5.1.1.7). Genes: dapF (BJP37_03865, A0A1U7MX79)
  (2S,6S)-2,6-diaminopimelate = meso-2,6-diaminopimelate [RHEA:15393]

Sub-pathway: L-lysine from DL-2,6-diaminopimelate
Step 1 of 1: diaminopimelate decarboxylase (EC 4.1.1.20). Genes: lysA (BJP37_27460, A0A1U7N8C3)
  meso-2,6-diaminopimelate + H(+) = L-lysine + CO2 [RHEA:15101]
